Urea degradation in Streptomyces gardneri

Class: Nitrogen metabolism. Proteins placed by automatic annotation (unreviewed entries).

Sub-pathway: CO(2) and NH(3) from urea (urease route)
Step 1 of 1: urease (EC 3.5.1.5). Genes: ureA (SGA01_05310, A0A4Y3RB29), ureC1 (SGA01_05330, A0A4Y3RDG6), ureB (SGA01_05320, A0A4Y3RDZ8), ureAB_1 (SGA01_26010, A0A4Y3RGT5), ureAB_2 (SGA01_31980, A0A4Y3RLK2)
  urea + 2 H2O + H(+) = hydrogencarbonate + 2 NH4(+) [RHEA:20557]
